Organism: Chara braunii
Source: MapMan bin assignment (PLAZA 5.0)

Genes assigned to this bin (1):
- CBR_g21832

MapMan bin: Photosynthesis > photophosphorylation > photosystem I > assembly and maintenance > assembly factor (Y3IP1)
Identifier: 1.1.4.3.6
Parent bin: Photosynthesis > photophosphorylation > photosystem I > assembly and maintenance
